L-lysine degradation via saccharopine pathway in Haloferula luteola

Class: Amino-acid degradation. Proteins placed by automatic annotation (unreviewed entries).

Sub-pathway: glutaryl-CoA from L-lysine
Step 6 of 6: dihydrolipoyllysine-residue succinyltransferase (EC 2.3.1.61). Genes: HNR46_002868 (A0A840VFM7)
  N(6)-[(R)-dihydrolipoyl]-L-lysyl-[protein] + succinyl-CoA = N(6)-[(R)-S(8)-succinyldihydrolipoyl]-L-lysyl-[protein] + CoA [RHEA:15213]
